A KEGG organism pathway
Organism: Mastomys coucha (southern multimammate mouse) (Eukaryotes > Animals > Mammals > Rodents)
Genes are placed on KEGG's reference pathway by orthology. The organism may not use every step.

Interactions and regulation (reference wiring, genes placed by orthology):
* Ngf activates 116093096 [NTRK1]/116094433 [NTRK1] and Ngfr by binding.
* 116093096 [NTRK1]/116094433 [NTRK1] activates Kidins220, Sh2b2, Sh2b3/Sh2b1/116078780 [SH2B1_3], Shc1 group (Shc1, Shc2, Shc3, Shc4) and Irs1 by phosphorylation.
* 116093096 [NTRK1]/116094433 [NTRK1] activates Frs2 and Plcg1/Plcg2.
* 116093096 [NTRK1]/116094433 [NTRK1] binds Grb2, Abl1 and Matk.
* Frs2 binds Crk/Crkl.
* Crk/Crkl binds Rapgef1.
* Rapgef1 activates Rap1a/Rap1b/116092927 [RAP1A].
* Rap1a/Rap1b/116092927 [RAP1A] activates Braf.
* Braf activates Map2k1/Map2k2.
* Map2k1/Map2k2 activates Mapk6/Mapk1/Mapk3 by phosphorylation.
* Mapk6/Mapk1/Mapk3 activates Rps6ka6 group (Rps6ka6, Rps6ka3, Rps6ka1, 116079208 [RPS6KA]) and Rps6ka5 by phosphorylation.
* Mapk6/Mapk1/Mapk3 inhibits Kras/Nras by phosphorylation.
* Kras/Nras activates Raf1/Braf and Pik3r2 group (Pik3r2, Pik3r1, Pik3r3, Pik3cb, Pik3ca, Pik3cd).
* Kras/Nras indirectly activates Map3k3.
* Kras/Nras indirectly activates Mapk13 group (Mapk13, Mapk14, Mapk11, Mapk12) by phosphorylation.
* Map3k3 activates Map2k5 by phosphorylation.
* Map2k5 activates Mapk7 by phosphorylation.
* Mapk7 activates Rps6ka6 group by phosphorylation.
* Rps6ka6 group activates Atf4 by phosphorylation.
* Rps6ka6 group inhibits Kras/Nras by phosphorylation.
* Atf4 induces expression of Bcl2.
* Raf1/Braf activates Map2k1/Map2k2 by phosphorylation.
* Mapk13 group activates Mapkapk2 by phosphorylation.
* Mapkapk2 activates Atf4.
* Pik3r2 group activates Akt1/Akt2/Akt3 and Pdpk1 via Phosphatidylinositol-3,4,5-trisphosphate.
* Pdpk1 activates Akt1/Akt2/Akt3.
* Akt1/Akt2/Akt3 indirectly phosphorylates Nfkbib/Nfkbia/Nfkbie.
* Akt1/Akt2/Akt3 inhibits Foxo3, Bad and Gsk3b by phosphorylation.
* Foxo3 induces expression of Faslg.
* Nfkbib/Nfkbia/Nfkbie dissociates from Nfkb1/Rela.
* Rps6ka5 activates Atf4 by phosphorylation.
* Kidins220 binds Crk/Crkl.
* Sh2b3/Sh2b1/116078780 [SH2B1_3] binds Grb2.
* Grb2 binds Sos1/Sos2 and Ptpn11.
* Ptpn11 binds Pik3r2 group.
* Sos1/Sos2 activates Kras/Nras.
* Sh2b2 binds Grb2.
* Irs1 activates Pik3r2 group.
* Shc1 group binds Gab1 and Grb2.
* Gab1 binds Pik3r2 group.
* Plcg1/Plcg2 activates Prkcd via Diacylglycerol.
* Plcg1/Plcg2 activates Calml4 group (Calml4, Calm1, Calm2, Calm3, 116069997 [CALM], 116081777 [CALM], 116082411 [CALM], 116102663 [CALM]) via Calcium cation.
* Calml4 group activates Camk2b group (Camk2b, Camk2g, Camk2a, Camk2d, Camk4).
* Camk2b group indirectly activates Atf4.
* Prkcd activates Map2k1/Map2k2.
* Ngfr binds Arhgdig/Arhgdia/Arhgdib, Prdm4, Maged1, Traf6, 116074370 [ZNF274]/116101628 [ZNF274]/116101630 [ZNF274], Ripk2, Irak1 group (Irak1, Irak2, Irak3, Irak4) and Sort1.
* Ngfr inhibits Rhoa/116076329 [RHOA].
* Ngfr activates Cdc42, Rac1 and Bex3.
* Ngfr inhibits Pik3r2 group via N-Acylsphingosine.
* Arhgdig/Arhgdia/Arhgdib activates Rhoa/116076329 [RHOA].
* Traf6 ubiquitinates 116074370 [ZNF274]/116101628 [ZNF274]/116101630 [ZNF274].
* Traf6 activates Mapk10/Mapk9/Mapk8.
* Mapk10/Mapk9/Mapk8 activates Jun and Tp53.
* Tp53 activates Bax.
* Bex3 binds Ywhae.
* Rac1 activates Map3k1 and Map3k5.
* Map3k5 activates Map2k7.
* Map2k7 activates Mapk10/Mapk9/Mapk8.
* Map3k1 activates Map2k7.
* Cdc42 activates Map3k1 and Map3k5.
* Bdnf activates Ntrk2 and Ngfr by binding.
* Ntrk2 activates Sh2b2, Sh2b3/Sh2b1/116078780 [SH2B1_3], Shc1 group and Irs1 by phosphorylation.
* Ntrk2 binds Grb2, Abl1 and Matk.
* Ntrk2 activates Plcg1/Plcg2.
* Ntf4 activates Ntrk2 and Ngfr by binding.
* Ntf3 activates 116093096 [NTRK1]/116094433 [NTRK1], Ntrk2, Ntrk3 and Ngfr by binding.
* Ntrk3 activates Sh2b2, Sh2b3/Sh2b1/116078780 [SH2B1_3], Shc1 group and Irs1 by phosphorylation.
* Ntrk3 binds Grb2, Abl1 and Matk.
* Ntrk3 activates Plcg1/Plcg2.
* Tp73 inhibits Tp53.
* The complex of Irak1 group + Traf6 indirectly activates Ikbkb.
* Ikbkb phosphorylates Nfkbib/Nfkbia/Nfkbie.

Genes:
* Pik3cb (116073929): phosphatidylinositol 4,5-bisphosphate 3-kinase catalytic subunit beta isoform isoform X1 [K00922; EC 2.7.1.153]
* Pik3ca (116095058): phosphatidylinositol 4,5-bisphosphate 3-kinase catalytic subunit alpha isoform isoform X1 [K00922; EC 2.7.1.153]
* Pik3cd (116097037): phosphatidylinositol 4,5-bisphosphate 3-kinase catalytic subunit delta isoform isoform X1 [K00922; EC 2.7.1.153]
* Plcg1 (116091317): 1-phosphatidylinositol 4,5-bisphosphate phosphodiesterase gamma-1 isoform X1 [K01116; EC 3.1.4.11]
* Bad (116103467): bcl2-associated agonist of cell death isoform X1 [K02158]
* Bax (116102201): apoptosis regulator BAX isoform X1 [K02159]
* Bcl2 (116097315): apoptosis regulator Bcl-2 [K02161]
* 116069997: calmodulin-like [K02183]
* Calml4 (116073523): calmodulin-like protein 4 isoform X1 [K02183]
* Calm1 (116079808): calmodulin-1 [K02183]
* Calm2 (116079993): calmodulin-2 [K02183]
* 116081777: calmodulin-like protein 3 [K02183]
* 116082411: calmodulin-4 [K02183]
* Calm3 (116101711): calmodulin-3 [K02183]
* 116102663: calmodulin-like [K02183]
* Nfkb1 (116093825): nuclear factor NF-kappa-B p105 subunit isoform X1 [K02580]
* Nfkbib (116101926): NF-kappa-B inhibitor beta [K02581]
* Ngf (116093520): beta-nerve growth factor isoform X1 [K02582]
* Ngfr (116078356): tumor necrosis factor receptor superfamily member 16 [K02583]
* Pik3r2 (116069491): phosphatidylinositol 3-kinase regulatory subunit beta [K02649]
* Pik3r1 (116083721): phosphatidylinositol 3-kinase regulatory subunit alpha isoform X1 [K02649]
* Pik3r3 (116096465): phosphatidylinositol 3-kinase regulatory subunit gamma isoform X1 [K02649]
* Gsk3b (116085894): glycogen synthase kinase-3 beta isoform X1 [K03083; EC 2.7.11.26]
* Sos1 (116080813): son of sevenless homolog 1 [K03099]
* Sos2 (116080934): son of sevenless homolog 2 isoform X1 [K03099]
* Traf6 (116090551): TNF receptor-associated factor 6 isoform X1 [K03175; EC 2.3.2.27]
* 116093096: high affinity nerve growth factor receptor [K03176; EC 2.7.10.1]
* 116094433: high affinity nerve growth factor receptor-like [K03176; EC 2.7.10.1]
* 116092927: Ras-related protein Rap-1A [K04353]
* Rap1a (116093571): ras-related protein Rap-1A isoform X1 [K04353]
* Bdnf (116090620): brain-derived neurotrophic factor isoform X1 [K04355]
* Ntf3 (116099618): neurotrophin-3 isoform X1 [K04356]
* Ntrk2 (116082168): BDNF/NT-3 growth factors receptor isoform X1 [K04360; EC 2.7.10.1]
* Grb2 (116076719): growth factor receptor-bound protein 2 [K04364]
* Braf (116098774): serine/threonine-protein kinase B-raf isoform X1 [K04365; EC 2.7.11.1]
* Raf1 (116099433): RAF proto-oncogene serine/threonine-protein kinase isoform X1 [K04366; EC 2.7.11.1]
* Map2k1 (116073764): dual specificity mitogen-activated protein kinase kinase 1 [K04368; EC 2.7.12.2]
* Map2k2 (116076013): dual specificity mitogen-activated protein kinase kinase 2 isoform X1 [K04369; EC 2.7.12.2]
* Mapk6 (116073648): mitogen-activated protein kinase 6 [K04371; EC 2.7.11.24]
* Mapk1 (116085641): mitogen-activated protein kinase 1 [K04371; EC 2.7.11.24]
* Mapk3 (116102969): mitogen-activated protein kinase 3 [K04371; EC 2.7.11.24]
* 116079208: ribosomal protein S6 kinase alpha-2 isoform X1 [K04373; EC 2.7.11.1]
* Rps6ka6 (116088229): ribosomal protein S6 kinase alpha-6 isoform X1 [K04373; EC 2.7.11.1]
* Rps6ka3 (116090108): ribosomal protein S6 kinase alpha-3 [K04373; EC 2.7.11.1]
* Rps6ka1 (116095781): ribosomal protein S6 kinase alpha-1 [K04373; EC 2.7.11.1]
* Atf4 (116076129): cyclic AMP-dependent transcription factor ATF-4 [K04374]
* Faslg (116070785): tumor necrosis factor ligand superfamily member 6 [K04389]
* Rac1 (116068714): ras-related C3 botulinum toxin substrate 1 [K04392]
* Cdc42 (116096877): cell division control protein 42 homolog isoform X1 [K04393]
* Map3k1 (116083778): mitogen-activated protein kinase kinase kinase 1 isoform X1 [K04416; EC 2.7.11.25]
* Map3k3 (116076740): mitogen-activated protein kinase kinase kinase 3 isoform X1 [K04421; EC 2.7.11.25]
* Map3k5 (116097922): mitogen-activated protein kinase kinase kinase 5 [K04426; EC 2.7.11.25]
* Map2k7 (116068848): dual specificity mitogen-activated protein kinase kinase 7 isoform X1 [K04431; EC 2.7.12.2]
* Crk (116078814): adapter molecule crk isoform X1 [K04438]
* Crkl (116085656): crk-like protein [K04438]
* Mapk10 (116067982): mitogen-activated protein kinase 10 isoform X1 [K04440; EC 2.7.11.24]
* Mapk9 (116076765): mitogen-activated protein kinase 9 isoform X1 [K04440; EC 2.7.11.24]
* Mapk8 (116085336): mitogen-activated protein kinase 8 isoform X1 [K04440; EC 2.7.11.24]
* Mapk13 (116075101): mitogen-activated protein kinase 13 [K04441; EC 2.7.11.24]
* Mapk14 (116075516): mitogen-activated protein kinase 14 isoform X1 [K04441; EC 2.7.11.24]
* Mapk11 (116077765): mitogen-activated protein kinase 11 isoform X1 [K04441; EC 2.7.11.24]
* Mapk12 (116077791): mitogen-activated protein kinase 12 isoform X1 [K04441; EC 2.7.11.24]
* Mapkapk2 (116098772): MAP kinase-activated protein kinase 2 [K04443; EC 2.7.11.1]
* Rps6ka5 (116080005): ribosomal protein S6 kinase alpha-5 isoform X1 [K04445; EC 2.7.11.1]
* Jun (116096245): transcription factor AP-1 [K04448]
* Tp53 (116077116): cellular tumor antigen p53 isoform X1 [K04451]
* Akt1 (116079779): RAC-alpha serine/threonine-protein kinase [K04456; EC 2.7.11.1]
* Akt2 (116101889): RAC-beta serine/threonine-protein kinase [K04456; EC 2.7.11.1]
* Akt3 (116104026): RAC-gamma serine/threonine-protein kinase isoform X1 [K04456; EC 2.7.11.1]
* Map2k5 (116072039): dual specificity mitogen-activated protein kinase kinase 5 isoform X1 [K04463; EC 2.7.12.2]
* Mapk7 (116077931): mitogen-activated protein kinase 7 isoform X1 [K04464; EC 2.7.11.24]
* Psen1 (116079629): presenilin-1 [K04505; EC 3.4.23.-]
* Rhoa (116073981): transforming protein RhoA [K04513]
* 116076329: LOW QUALITY PROTEIN: transforming protein RhoA-like [K04513]
* Camk2b (116069264): calcium/calmodulin-dependent protein kinase type II subunit beta isoform X1 [K04515; EC 2.7.11.17]
* Camk2g (116084777): calcium/calmodulin-dependent protein kinase type II subunit gamma isoform X1 [K04515; EC 2.7.11.17]
* Camk2a (116087223): calcium/calmodulin-dependent protein kinase type II subunit alpha isoform X1 [K04515; EC 2.7.11.17]
* Camk2d (116093748): calcium/calmodulin-dependent protein kinase type II subunit delta isoform X1 [K04515; EC 2.7.11.17]
* Psen2 (116104626): presenilin-2 isoform X1 [K04522; EC 3.4.23.-]
* Irak1 (116086115): interleukin-1 receptor-associated kinase 1 isoform X1 [K04730; EC 2.7.11.1]
* Irak2 (116099408): interleukin-1 receptor-associated kinase-like 2 isoform X1 [K04731; EC 2.7.11.1]
* Irak3 (116075907): interleukin-1 receptor-associated kinase 3 isoform X1 [K04732; EC 2.7.11.1]
* Irak4 (116078433): interleukin-1 receptor-associated kinase 4 [K04733; EC 2.7.11.1]
* Nfkbia (116080443): NF-kappa-B inhibitor alpha [K04734]
* Rela (116103403): transcription factor p65 isoform X1 [K04735]
* Ntrk3 (116102418): NT-3 growth factor receptor isoform X1 [K05101; EC 2.7.10.1]
* Plcg2 (116070251): 1-phosphatidylinositol 4,5-bisphosphate phosphodiesterase gamma-2 isoform X1 [K05859; EC 3.1.4.11]
* Camk4 (116086957): calcium/calmodulin-dependent protein kinase type IV isoform X1 [K05869; EC 2.7.11.17]
* Nfkbie (116074369): NF-kappa-B inhibitor epsilon isoform X1 [K05872]
* Prkcd (116085415): protein kinase C delta type isoform X1 [K06068; EC 2.7.11.13]
* Pdpk1 (116078189): 3-phosphoinositide-dependent protein kinase 1 isoform X1 [K06276; EC 2.7.11.1]
* Rapgef1 (116089919): rap guanine nucleotide exchange factor 1 isoform X1 [K06277]
* Shc1 (116093178): SHC-transforming protein 1 isoform X1 [K06279]
* Abl1 (116089976): tyrosine-protein kinase ABL1 isoform X1 [K06619; EC 2.7.10.2]
* Ywhae (116078815): 14-3-3 protein epsilon isoform X1 [K06630]
* Sh2b2 (116068564): SH2B adapter protein 2 isoform X1 [K07193]
* Ikbkb (116069014): inhibitor of nuclear factor kappa-B kinase subunit beta [K07209; EC 2.7.11.10]
* Ptpn11 (116068338): tyrosine-protein phosphatase non-receptor type 11 isoform X1 [K07293; EC 3.1.3.48]
* Kras (116099791): GTPase KRas isoform X1 [K07827]
* Nras (116093530): GTPase NRas [K07828]
* Rap1b (116075736): ras-related protein Rap-1b [K07836]
* Ripk2 (116088041): receptor-interacting serine/threonine-protein kinase 2 isoform X1 [K08846; EC 2.7.11.1]
* Matk (116076199): megakaryocyte-associated tyrosine-protein kinase isoform X1 [K08888; EC 2.7.10.2]
* Foxo3 (116075286): forkhead box protein O3 [K09408]
* Gab1 (116069645): GRB2-associated-binding protein 1 isoform X1 [K09593]
* Tp73 (116097111): tumor protein p73 isoform X1 [K10148]
* Sort1 (116093623): sortilin isoform X1 [K12388]
* Ntf4 (116102198): neurotrophin-4 [K12457]
* 116074370: neurotrophin receptor-interacting factor 2-like isoform X1 [K12458]
* 116101628: neurotrophin receptor-interacting factor 1 [K12458]
* 116101630: neurotrophin receptor-interacting factor 2-like [K12458]
* Sh2b3 (116068349): SH2B adaptor protein 1/3 [K12459]
* 116078780: SH2B adaptor protein 1/3 [K12459]
* Sh2b1 (116102955): SH2B adaptor protein 1/3 [K12459]
* Kidins220 (116080661): ankyrin repeat-rich membrane spanning protein [K12460]
* Frs2 (116076574): fibroblast growth factor receptor substrate 2 [K12461]
* Arhgdig (116076688): rho GDP-dissociation inhibitor 3 isoform X1 [K12462]
* Arhgdia (116078039): rho GDP-dissociation inhibitor 1 [K12462]
* Arhgdib (116099729): rho GDP-dissociation inhibitor 2 isoform X1 [K12462]
* Prdm4 (116075750): PR domain zinc finger protein 4 isoform X1 [K12463; EC 2.1.1.-]
* Maged1 (116086892): melanoma-associated antigen D1 [K12464]
* Bex3 (116072298): protein BEX3 [K12465]
* Irs1 (116088647): insulin receptor substrate 1 [K16172]
* Shc2 (116076241): SHC-transforming protein 2 isoform X1 [K17447]
* Shc3 (116081462): SHC-transforming protein 3 [K17448]
* Shc4 (116090849): SHC-transforming protein 4 [K17449]

Name of this pathway: Neurotrophin signaling pathway - Mastomys coucha (southern multimammate mouse)
KEGG pathway mcoc04722
Class: Organismal Systems > Nervous system

Neurotrophins are a family of trophic factors involved in differentiation and survival of neural cells. The neurotrophin family consists of nerve growth factor (NGF), brain derived neurotrophic factor (BDNF), neurotrophin 3 (NT-3), and neurotrophin 4 (NT-4). Neurotrophins exert their functions through engagement of Trk tyrosine kinase receptors or p75 neurotrophin receptor (p75NTR). Neurotrophin/Trk signaling is regulated by connecting a variety of intracellular signaling cascades, which include MAPK pathway, PI-3 kinase pathway, and PLC pathway, transmitting positive signals like enhanced survival and growth. On the other hand, p75NTR transmits both positive and nagative signals. These signals play an important role for neural development and additional higher-order activities such as learning and memory.
